# Cellular respiration > oxidative phosphorylation > alternative NAD(P)H dehydrogenase activities

Organism: Erigeron canadensis
Source: MapMan bin assignment (PLAZA 5.0)

Cellular respiration > oxidative phosphorylation > alternative NAD(P)H dehydrogenase activities > type-II NAD(P)H dehydrogenase activities (7):
- ECA234G0679
- ECA234G3564
- ECA246G1471
- ECA248G1760
- ECA248G3315
- ECA248G3631
- ECA248G3762

Cellular respiration > oxidative phosphorylation > alternative NAD(P)H dehydrogenase activities > alternative oxidase (AOx) (5):
ECA234G3786 ECA240G0626 ECA240G1442 ECA240G3544 ECA246G0128

Cellular respiration > oxidative phosphorylation > alternative NAD(P)H dehydrogenase activities > mitochondrial uncoupling protein (PUMP) (3):
- ECA247G0720
- ECA247G3985
- ECA248G2858

Identifier: 2.4.2
Parent bin: Cellular respiration > oxidative phosphorylation
Child terms with annotated genes: Cellular respiration > oxidative phosphorylation > alternative NAD(P)H dehydrogenase activities > type-II NAD(P)H dehydrogenase activities (7); Cellular respiration > oxidative phosphorylation > alternative NAD(P)H dehydrogenase activities > alternative oxidase (AOx) (5); Cellular respiration > oxidative phosphorylation > alternative NAD(P)H dehydrogenase activities > mitochondrial uncoupling protein (PUMP) (3)
